Spermidine biosynthesis in Candidatus Fukatsuia symbiotica

Class: Amine and polyamine biosynthesis. Proteins placed by automatic annotation (unreviewed entries).

Sub-pathway: spermidine from putrescine
Step 1 of 1: spermidine synthase (EC 2.5.1.16). Genes: speE (CCS41_05165, A0A2U8I4D9)
  S-adenosyl 3-(methylsulfanyl)propylamine + putrescine = S-methyl-5'-thioadenosine + spermidine + H(+) [RHEA:12721]
